Organism: Rhodocyclaceae bacterium Thauera-like, genome GCA_002863805.1 (Betaproteobacteria); 8 of 9 orthologous groups of one pathway present.

- UbiC, Chorismate lyase (COG3161; EC 4.1.3.40): B4966_00680 (AUL98846.1, 185 aa)
- UbiA, 4-hydroxybenzoate polyprenyltransferase (COG0382; EC 2.5.1.39): B4966_00685 (AUL98847.1, 288 aa), B4966_13505 (AUM01053.1, 291 aa)
- UbiD, 3-polyprenyl-4-hydroxybenzoate decarboxylase catalytic subunit (COG0043; EC 4.1.1.98): B4966_00700 (AUL98850.1, 496 aa)
- UbiX, 3-polyprenyl-4-hydroxybenzoate decarboxylase partner subunit (COG0163; EC 2.5.1.129): B4966_13945 (AUM01130.1, 209 aa)
- UbiH, 2-polyprenyl-6-methoxyphenol hydroxylase (COG0654; EC 1.14.13.240): B4966_02640 (AUL99200.1, 390 aa), B4966_12385 (AUM00864.1, 381 aa), B4966_14540 (AUM01239.1, 555 aa)
- AarF, Probable protein kinase of UbiI (COG0661): B4966_01345 (AUL98970.1, 509 aa)
- UbiG, 2-polyprenyl-6-hydroxyphenol methylase (COG2227; EC 2.1.1.222): B4966_09590 (AUM00388.1, 1139 aa), B4966_10040 (AUM01546.1, 233 aa), B4966_12800 (AUM00940.1, 420 aa)
- COQ7, Demethoxyubiquinone hydroxylase (COG2941; EC 1.14.99.60): B4966_04005 (AUL99430.1, 206 aa)
Not found in this genome: COQ4 (COG5031)

Pathway or system: Ubiquinone biosynthesis.
